Purine nucleotide biosynthesis in Proteus myxofaciens ATCC 19692

Class: Purine metabolism. Proteins placed by automatic annotation (unreviewed entries).

Other members. Genes: purR (M983_3119, A0A198F9F9)
